One subsystem of EMBL GEMs Oceanisphaera profunda SM1222, a genome-scale metabolic model of Oceanisphaera profunda SM1222: 28 reactions and 27 genes.
The model file names no subsystems; reactions are grouped by the subsystem or pathway that their identifiers have in BiGG, VMH, KEGG or MetaCyc, so a group may be only a fragment of its pathway.

- Acetaldehyde [extracellular space] <=> Acetaldehyde [cytosol]. Acetaldehyde reversible transport, spontaneous (no gene).
- Adenine [extracellular space] + H+ [extracellular space] => Adenine [cytosol] + H+ [cytosol]. Adenine transport in via proton symport, encoded by WP_087035109.1.
- L-Alanine [extracellular space] + H+ [extracellular space] <=> L-Alanine [cytosol] + H+ [cytosol]. L alanine reversible transport via proton symport, encoded by WP_087037737.1.
- L-Alanine [extracellular space] + Sodium [extracellular space] => L-Alanine [cytosol] + Sodium [cytosol]. Alanine-Sodium symporter, encoded by WP_087037376.1.
- Benzoate [extracellular space] <=> Benzoate [cytosol]. Benzoate transport (diffusion), spontaneous (no gene).
- 1,5-Diaminopentane [cytosol] + H+ [extracellular space] + L-Lysine [extracellular space] => H+ [cytosol] + L-Lysine [cytosol] + 1,5-Diaminopentane [extracellular space]. Lysine/Cadaverine antiporter, encoded by WP_087035035.1.
- Choline [extracellular space] + H+ [extracellular space] <=> Choline [cytosol] + H+ [cytosol]. Choline transport via proton symport, encoded by WP_087038732.1.
- CO2 [extracellular space] <=> CO2 [cytosol]. CO2 transporter via diffusion, spontaneous (no gene).
- Glycine [extracellular space] + H+ [extracellular space] <=> Glycine [cytosol] + H+ [cytosol]. Glycine reversible transport via proton symport, encoded by WP_087037737.1.
- Guanine [extracellular space] + H+ [extracellular space] => Guanine [cytosol] + H+ [cytosol]. Guanine reversible transport via proton symport, encoded by WP_087035109.1.
- H2O [extracellular space] <=> H2O [cytosol]. H2O transport via diffusion, spontaneous (no gene).
- Hydrogen sulfide [extracellular space] <=> Hydrogen sulfide [cytosol]. H2St, spontaneous (no gene).
- H+ [extracellular space] + Potassium [extracellular space] => H+ [cytosol] + Potassium [cytosol]. Potassium reversible transport  via proton symport, encoded by WP_087034395.1 or WP_087035829.1.
- Sodium [cytosol] + H+ [extracellular space] => H+ [cytosol] + Sodium [extracellular space]. Sodium proton antiporter  HNA is 11, encoded by WP_087034552.1 or WP_087036082.1 or WP_087036084.1 or WP_087036087.1 or WP_087036089.1 or WP_087036091.1 or WP_087038666.1 or WP_087038667.1.
- 2 Sodium [cytosol] + 3 H+ [extracellular space] => 3 H+ [cytosol] + 2 Sodium [extracellular space]. Sodium proton antiporter (H:NA is 1.5), encoded by WP_087038386.1.
- Ammonium [extracellular space] <=> Ammonium [cytosol]. Ammonia reversible transport, encoded by WP_087035105.1 (can also be spontaneous).
- O2 [extracellular space] <=> O2 [cytosol]. O2 transport  diffusion, spontaneous (no gene).
- H+ [extracellular space] + Phosphate [extracellular space] <=> H+ [cytosol] + Phosphate [cytosol]. Phosphate reversible transport via symport, encoded by WP_087034385.1 or WP_087035163.1.
- Sodium [extracellular space] + (R)-Pantothenate [extracellular space] <=> Sodium [cytosol] + (R)-Pantothenate [cytosol]. Pantothenate sodium symporter, encoded by WP_087037463.1.
- H+ [extracellular space] + L-Proline [extracellular space] <=> H+ [cytosol] + L-Proline [cytosol]. L proline reversible transport via proton symport, encoded by WP_087034508.1 or WP_087035950.1.
- Sodium [extracellular space] + L-Proline [extracellular space] => Sodium [cytosol] + L-Proline [cytosol]. Na+/Proline-L symporter, encoded by WP_087034508.1.
- Pyridoxine [extracellular space] <=> Pyridoxine [cytosol]. Pyridoxine transport via diffusion, no gene assigned.
- Sodium [extracellular space] + L-Serine [extracellular space] => Sodium [cytosol] + L-Serine [cytosol]. L-serine via sodium symport, encoded by WP_087035935.1.
- 2 Sodium [extracellular space] + Sulfate [extracellular space] => 2 Sodium [cytosol] + Sulfate [cytosol]. SO4t4 2, encoded by WP_087038110.1.
- Spermidine [cytosol] + H+ [extracellular space] => H+ [cytosol] + Spermidine [extracellular space]. Spermidine transport out via proton antiport, encoded by WP_087036723.1.
- H+ [extracellular space] + Succinate [extracellular space] <=> H+ [cytosol] + Succinate [cytosol]. Succinate transport via proton symport, encoded by WP_087036727.1.
- Sodium [extracellular space] + L-Threonine [extracellular space] => Sodium [cytosol] + L-Threonine [cytosol]. L-threonine  via sodium symport, encoded by WP_087035935.1.
- Uracil [extracellular space] <=> Uracil [cytosol]. Uracil transport via facilated diffusion, encoded by WP_087037721.1.

Genes: WP_087035109.1, WP_087037737.1, WP_087037376.1, WP_087035035.1, WP_087038732.1, WP_087034395.1, WP_087035829.1, WP_087034552.1, WP_087036082.1, WP_087036084.1, WP_087036087.1, WP_087036089.1, WP_087036091.1, WP_087038666.1, WP_087038667.1, WP_087038386.1, WP_087035105.1, WP_087034385.1, WP_087035163.1, WP_087037463.1, WP_087034508.1, WP_087035950.1, WP_087035935.1, WP_087038110.1, WP_087036723.1, WP_087036727.1, WP_087037721.1

Subsystem: Transport, extracellular